Organism: Brevibacillus brevis NBRC 100599. Proteins placed by automatic annotation (unreviewed entries).

Sub-pathway: dinitrogen from nitrate
Step 2 of 4: nitrite reductase (NO-forming) (EC 1.7.2.1). Genes: BBR47_26670 (C0ZCY5)
  nitric oxide + Fe(III)-[cytochrome c] + H2O = Fe(II)-[cytochrome c] + nitrite + 2 H(+) [RHEA:15233]

Pathway: nitrate reduction (denitrification) (nitrogen metabolism) in Brevibacillus brevis NBRC 100599.
